Tetrahydrofolylpolyglutamate biosynthesis in Ganoderma sinense ZZ0214-1

Class: Cofactor biosynthesis. Proteins placed by automatic annotation (unreviewed entries).

Member: tetrahydrofolate synthase (EC 6.3.2.17). Genes: GSI_00905 (A0A2G8SU04)
  (6S)-5,6,7,8-tetrahydrofolyl-(gamma-L-Glu)(n) + L-glutamate + ATP = (6S)-5,6,7,8-tetrahydrofolyl-(gamma-L-Glu)(n+1) + ADP + phosphate + H(+) [RHEA:10580]
Other members. Genes: GSI_15610 (A0A2G8RN22)
